Organism: Streptomyces laurentii. Proteins placed by automatic annotation (unreviewed entries).

Sub-pathway: glycine from L-serine
Step 1 of 1: glycine hydroxymethyltransferase (EC 2.1.2.1). Genes: glyA (SLA_4697, A0A160P4A4), glyA (SLA_5205, A0A160P513), glyA (SLA_5359, A0A160P697)
  (6R)-5,10-methylene-5,6,7,8-tetrahydrofolate + glycine + H2O = (6S)-5,6,7,8-tetrahydrofolate + L-serine [RHEA:15481]

Pathway: glycine biosynthesis (amino-acid biosynthesis) in Streptomyces laurentii.
